EMBL GEMs Nocardia arizonensis W9405: Transport, extracellular
Organism: Nocardia arizonensis W9405
29 reactions and 16 genes.
The model file names no subsystems; reactions are grouped by the subsystem or pathway that their identifiers have in BiGG, VMH, KEGG or MetaCyc, so a group may be only a fragment of its pathway.

1. 4 aminobutyrate reversible transport in via proton symport (ABUTt2r)
   4-Aminobutanoate [extracellular space] + H+ [extracellular space] <=> 4-Aminobutanoate [cytosol] + H+ [cytosol]
   Genes: WP_054816108.1

2. Acetaldehyde reversible transport (ACALDt)
   Acetaldehyde [extracellular space] <=> Acetaldehyde [cytosol]
   Genes: none (spontaneous)

3. N-acetylneuraminate proton symport (ACNAMt2)
   N-Acetylneuraminate [extracellular space] + H+ [extracellular space] => N-Acetylneuraminate [cytosol] + H+ [cytosol]
   Genes: WP_054813128.1 or WP_082393224.1

4. L arganine reversible transport via proton symport (ARGt2r)
   L-Arginine [extracellular space] + H+ [extracellular space] => L-Arginine [cytosol] + H+ [cytosol]
   Genes: WP_054816214.1

5. ARGtiDF (ARGt5r)
   L-Arginine [extracellular space] <=> L-Arginine [cytosol]
   Genes: WP_054816214.1

6. Butyrate transport via proton symport, reversible (BUTt2r)
   Butyrate (n-C4:0) [extracellular space] + H+ [extracellular space] <=> Butyrate (n-C4:0) [cytosol] + H+ [cytosol]

7. Benzoate transport (diffusion) (BZt)
   Benzoate [extracellular space] <=> Benzoate [cytosol]
   Genes: none (spontaneous)

8. CAATPS
   ATP [cytosol] + 2 Calcium [cytosol] + H2O [cytosol] => ADP [cytosol] + Phosphate [cytosol] + 2 Calcium [extracellular space] + H+ [extracellular space]
   Genes: WP_054812626.1

9. Choline transport via proton symport (CHLt2)
   Choline [extracellular space] + H+ [extracellular space] <=> Choline [cytosol] + H+ [cytosol]

10. CO2 transporter via diffusion (CO2t)
   CO2 [extracellular space] <=> CO2 [cytosol]
   Genes: none (spontaneous)

11. Ethanolamine transport via diffusion  extracellular (ETHAt)
   Ethanolamine [extracellular space] <=> Ethanolamine [cytosol]

12. D-glucose transport in via proton symport (GLCt2)
   D-Glucose [extracellular space] + H+ [extracellular space] => D-Glucose [cytosol] + H+ [cytosol]
   Genes: WP_054811520.1

13. Glyceraldehyde facilitated diffusion (GLYALDt)
   D-Glyceraldehyde [extracellular space] <=> D-Glyceraldehyde [cytosol]
   Genes: WP_040714298.1

14. Glycerol transport via channel (GLYCt)
   Glycerol [cytosol] <=> Glycerol [extracellular space]
   Genes: WP_040714298.1

15. Guanine transport (GUAt)
   Guanine [extracellular space] <=> Guanine [cytosol]

16. H2O transport via diffusion (H2Ot)
   H2O [extracellular space] <=> H2O [cytosol]
   Genes: WP_054813499.1 (can also be spontaneous)

17. H2St
   Hydrogen sulfide [extracellular space] <=> Hydrogen sulfide [cytosol]
   Genes: none (spontaneous)

18. Potassium reversible transport  via proton symport (Kt2r)
   H+ [extracellular space] + Potassium [extracellular space] => H+ [cytosol] + Potassium [cytosol]
   Genes: WP_054811699.1

19. Lactose transport via proton symport (LCTSt)
   H+ [extracellular space] + Lactose [extracellular space] <=> H+ [cytosol] + Lactose [cytosol]

20. LYStiDF (LYSt5r)
   L-Lysine [extracellular space] <=> L-Lysine [cytosol]
   Genes: WP_054816214.1

21. Sodium proton antiporter  HNA is 11 (NAt3_1)
   Sodium [cytosol] + H+ [extracellular space] => H+ [cytosol] + Sodium [extracellular space]
   Genes: WP_054812330.1 or WP_054812331.1 or WP_054812332.1 or WP_054812335.1 or WP_054813766.1

22. Ammonia reversible transport (NH4t)
   Ammonium [extracellular space] <=> Ammonium [cytosol]
   Genes: WP_054814306.1 (can also be spontaneous)

23. NO transport (diffusion) (NOt)
   Nitric oxide [extracellular space] <=> Nitric oxide [cytosol]

24. O2 transport  diffusion (O2t)
   O2 [extracellular space] <=> O2 [cytosol]
   Genes: none (spontaneous)

25. Ornithine transport via diffusion (ORNt)
   Ornithine [extracellular space] <=> Ornithine [cytosol]
   Genes: WP_054816214.1

26. L proline reversible transport via proton symport (PROt2r)
   H+ [extracellular space] + L-Proline [extracellular space] <=> H+ [cytosol] + L-Proline [cytosol]
   Genes: WP_082393224.1

27. Spermidine transport out via proton antiport (SPMDt3)
   Spermidine [cytosol] + H+ [extracellular space] => H+ [cytosol] + Spermidine [extracellular space]
   Genes: WP_082393306.1

28. Urea transport via facilitate diffusion (UREAt)
   Urea [extracellular space] <=> Urea [cytosol]
   Genes: WP_040714298.1

29. Xanthine reversible transport (XANt)
   Xanthine [extracellular space] <=> Xanthine [cytosol]